Ethanolamine degradation in Methylobacterium terrae

Class: Amine and polyamine degradation. Proteins placed by automatic annotation (unreviewed entries).

Member: ethanolamine ammonia-lyase (EC 4.3.1.7). Genes: eutC (DK419_16665, A0A2U8WNA7), eutB (DK419_16670, A0A2U8WNA8)
  ethanolamine = acetaldehyde + NH4(+) [RHEA:15313]
